Vesicle trafficking > ER export trafficking > Coat protein II (COPII) coatomer machinery
Fragaria vesca, MapMan bin assignment (PLAZA 5.0)

Identifier: 22.1.1
Parent bin: Vesicle trafficking > ER export trafficking
Child terms with annotated genes: Vesicle trafficking > ER export trafficking > Coat protein II (COPII) coatomer machinery > coat protein complex (10); Vesicle trafficking > ER export trafficking > Coat protein II (COPII) coatomer machinery > coat protein recruiting (8)

Vesicle trafficking > ER export trafficking > Coat protein II (COPII) coatomer machinery > coat protein complex (10):
- FvH4_3g28910
- FvH4_4g05490
- FvH4_4g12850
- FvH4_4g36000
- FvH4_6g08220
- FvH4_6g32220
- FvH4_6g49840
- FvH4_7g01850
- FvH4_7g01880
- FvH4_7g08110

Vesicle trafficking > ER export trafficking > Coat protein II (COPII) coatomer machinery > coat protein recruiting (8):
- FvH4_4g19410
- FvH4_4g19420
- FvH4_4g19421
- FvH4_4g32580
- FvH4_5g19020
- FvH4_5g39351
- FvH4_6g07290
- FvH4_7g11010
